Pathway: ATP-dependent chromatin remodeling - Electrophorus electricus (electric eel)
KEGG pathway eee03082
Organism: Electrophorus electricus (electric eel) (Eukaryotes > Animals > Fishes > Gymnotiformes)
Projected from a reference pathway through KEGG orthologs, so not all of it need apply to this organism.
Class: Genetic Information Processing > Chromosome

Genes
pole3 (113570179): DNA polymerase epsilon subunit 3 [K02326; EC 2.7.7.7]
ruvbl1 (113575973): ruvB-like 1 [K04499; EC 5.6.2.4]
uchl5 (113582389): ubiquitin carboxyl-terminal hydrolase isozyme L5 [K05610; EC 3.4.19.12]
actb1 (113580904): actin, cytoplasmic 1 [K05692]
actb2 (113585569): actin, cytoplasmic 1 [K05692]
hdac1 (113587712): histone deacetylase 1 [K06067; EC 3.5.1.98]
hdac2 (113590566): histone deacetylase 2 [K06067; EC 3.5.1.98]
trrap (113579476): LOW QUALITY PROTEIN: transformation/transcription domain-associated protein [K08874]
113591505: transformation/transcription domain-associated protein-like [K08874]
yy1a (113576645): transcriptional repressor protein YY1-like [K09201]
yy1b (113591254): transcriptional repressor protein YY1 isoform X1 [K09201]
rbbp4 (113575035): histone-binding protein RBBP4 [K10752]
rbbp7 (113575401): histone-binding protein RBBP7 isoform X1 [K10752]
113568938: histone H2A-like [K11251]
h2ax (113570214): histone H2AX [K11251]
h2af1al (113576955): late histone H2A.2.2-like [K11251]
113577353: histone H2A.Z [K11251]
h2ax1 (113579036): histone H2A [K11251]
macroh2a2 (113582669): core histone macro-H2A.2 isoform X1 [K11251]
h2az2b (113583701): histone H2A.V [K11251]
h2az2a (113585605): histone H2A.V [K11251]
macroh2a1 (113592106): core histone macro-H2A.1 isoform X1 [K11251]
kat5b (113582118): histone acetyltransferase KAT5 isoform X1 [K11304; EC 2.3.1.48]
ing3 (113582697): inhibitor of growth protein 3 isoform X1 [K11319]
brd8b (113581728): bromodomain-containing protein 8 isoform X1 [K11321]
brd8a (113585261): bromodomain-containing protein 8-like isoform X1 [K11321]
113568008: enhancer of polycomb homolog 1-like [K11322]
epc1a (113576444): enhancer of polycomb homolog 1 [K11322]
epc2 (113581625): enhancer of polycomb homolog 2 isoform X1 [K11322]
epc1b (113591460): enhancer of polycomb homolog 1-like [K11322]
dmap1 (113587558): DNA methyltransferase 1-associated protein 1 [K11324]
ruvbl2 (113570215): ruvB-like 2 isoform X1 [K11338; EC 5.6.2.3]
morf4l1 (113585062): mortality factor 4-like protein 1 [K11339]
actl6a (113579555): actin-like protein 6A [K11340]
yeats4 (113576586): YEATS domain-containing protein 4 [K11341]
mrgbp (113586176): MRG/MORF4L-binding protein isoform X1 [K11343]
meaf6 (113590864): chromatin modification-related protein MEAF6 isoform X1 [K11344]
mbd2 (113590531): methyl-CpG-binding domain protein 2-like [K11590]
mbd3a (113584670): methyl-CpG-binding domain protein 3-like isoform X1 [K11591]
mbd3b (113588942): methyl-CpG-binding domain protein 3-like isoform X1 [K11591]
chd3 (113579833): LOW QUALITY PROTEIN: chromodomain-helicase-DNA-binding protein 3-like [K11642; EC 5.6.2.-]
chd4a (113572601): chromodomain-helicase-DNA-binding protein 4-like isoform X1 [K11643; EC 5.6.2.-]
chd4b (113574796): chromodomain-helicase-DNA-binding protein 4-like isoform X1 [K11643; EC 5.6.2.-]
smarca4a (113573250): transcription activator BRG1 [K11647; EC 5.6.2.-]
smarca4b (113579737): transcription activator BRG1-like isoform X1 [K11647; EC 5.6.2.-]
smarca2 (113589014): probable global transcription activator SNF2L2 isoform X1 [K11647; EC 5.6.2.-]
smarcb1 (113573774): SWI/SNF-related matrix-associated actin-dependent regulator of chromatin subfamily B member 1 isoform X1 [K11648]
smarcb1a (113589470): SWI/SNF-related matrix-associated actin-dependent regulator of chromatin subfamily B member 1-A isoform X1 [K11648]
smarcc1a (113574406): LOW QUALITY PROTEIN: SWI/SNF complex subunit SMARCC1-like [K11649]
smarcc2 (113575983): SWI/SNF complex subunit SMARCC2 [K11649]
smarcc1b (113580404): LOW QUALITY PROTEIN: SWI/SNF complex subunit SMARCC1-like [K11649]
smarcd2 (113576870): SWI/SNF-related matrix-associated actin-dependent regulator of chromatin subfamily D member 2-like [K11650]
smarcd1 (113580600): SWI/SNF-related matrix-associated actin-dependent regulator of chromatin subfamily D member 1 [K11650]
smarcd3b (113583201): SWI/SNF-related matrix-associated actin-dependent regulator of chromatin subfamily D member 3 isoform X1 [K11650]
smarcd3a (113590304): SWI/SNF-related matrix-associated actin-dependent regulator of chromatin subfamily D member 3-like [K11650]
smarce1 (113588783): SWI/SNF-related matrix-associated actin-dependent regulator of chromatin subfamily E member 1 isoform X1 [K11651]
actl6b (113590434): actin-like protein 6B [K11652]
arid1b (113570210): AT-rich interactive domain-containing protein 1B-like [K11653]
arid1b (113572154): AT-rich interactive domain-containing protein 1B isoform X1 [K11653]
arid1aa (113572175): AT-rich interactive domain-containing protein 1A-like isoform X1 [K11653]
arid1ab (113584023): AT-rich interactive domain-containing protein 1A-like [K11653]
smarca5 (113589980): SWI/SNF-related matrix-associated actin-dependent regulator of chromatin subfamily A member 5 [K11654; EC 5.6.2.-]
baz1a (113579331): bromodomain adjacent to zinc finger domain protein 1A isoform X1 [K11655]
chrac1 (113578665): chromatin accessibility complex protein 1 [K11656]
rsf1b.1 (113573297): LOW QUALITY PROTEIN: remodeling and spacing factor 1-like [K11657]
rsf1a (113576965): remodeling and spacing factor 1 [K11657]
baz1b (113577452): LOW QUALITY PROTEIN: tyrosine-protein kinase BAZ1B [K11658]
mta3 (113572805): metastasis-associated protein MTA3 isoform X1 [K11660]
mta2 (113581824): metastasis-associated protein MTA2 [K11660]
mta1 (113588218): metastasis-associated protein MTA1 isoform X1 [K11660]
srcap (113574822): helicase SRCAP [K11661; EC 5.6.2.-]
actr6 (113579743): actin-related protein 6 [K11662]
znhit1 (113590601): zinc finger HIT domain-containing protein 1 [K11663]
vps72b (113575242): vacuolar protein sorting-associated protein 72 homolog [K11664]
vps72a (113590161): vacuolar protein sorting-associated protein 72 homolog [K11664]
ino80 (113570349): chromatin-remodeling ATPase INO80 isoform X1 [K11665; EC 5.6.2.-]
ino80b (113585156): INO80 complex subunit B [K11666]
ino80c (113571893): INO80 complex subunit C [K11667]
ino80db (113574037): INO80 complex subunit D-B-like [K11668]
ino80da (113582318): INO80 complex subunit D-like [K11668]
ino80e (113583253): INO80 complex subunit E [K11669]
tfpt (113573099): TCF3 fusion partner isoform X1 [K11670]
nfrkb (113574362): nuclear factor related to kappa-B-binding protein isoform X1 [K11671]
actr5 (113577267): actin-related protein 5 isoform X1 [K11672]
actr8 (113580448): actin-related protein 8 isoform X1 [K11673]
mcrs1 (113588701): microspherule protein 1 isoform X1 [K11674]
brd7 (113581229): bromodomain-containing protein 7 isoform X1 [K11723]
smarca1 (113590069): SWI/SNF-related matrix-associated actin-dependent regulator of chromatin subfamily A member 5-like [K11727; EC 5.6.2.-]
bptf (113575190): nucleosome-remodeling factor subunit BPTF-like [K11728]
pbrm1l (113577982): protein polybromo-1-like isoform X1 [K11757]
pbrm1 (113583898): protein polybromo-1 isoform X1 [K11757]
arid2 (113592218): LOW QUALITY PROTEIN: AT-rich interactive domain-containing protein 2-like [K11765]
dpf2l (113573366): zinc finger protein ubi-d4-like isoform X1 [K13196]
dpf2 (113591633): zinc finger protein ubi-d4 isoform X1 [K13196]
baz2a (113591472): bromodomain adjacent to zinc finger domain protein 2A isoform X1 [K15224]
ss18 (113585512): protein SSXT isoform X1 [K15623]
ss18l1 (113589303): calcium-responsive transactivator isoform X1 [K15623]
brd9 (113580039): bromodomain-containing protein 9 isoform X1 [K22184]
phf10 (113572766): PHD finger protein 10 isoform X1 [K22197]
dpf3 (113570216): zinc finger protein DPF3 isoform X1 [K22198]
113579850: zinc finger protein DPF3-like [K22198]
dpf1 (113582025): zinc finger protein neuro-d4 [K22198]
113571198: transcriptional repressor p66-beta-like [K23194]
gatad2ab (113576204): transcriptional repressor p66-alpha-like [K23194]
gatad2b (113578667): transcriptional repressor p66-beta-like [K23194]
113582886: transcriptional repressor p66-alpha-like isoform X1 [K23194]
phf6 (113579250): PHD finger protein 6 [K23310]
phf11 (113582427): uncharacterized protein LOC113582427 [K23310]
zgc:92664 (113580827): chromatin complexes subunit BAP18 isoform X1 [K23406]
bacc1 (113584177): chromatin complexes subunit BAP18-like [K23406]
bcl7a (113576931): B-cell CLL/lymphoma 7 protein family member A [K25605]
113577428: B-cell CLL/lymphoma 7 protein family member B-B-like [K25605]
113583751: B-cell CLL/lymphoma 7 protein family member A-like isoform X1 [K25605]
bicra (113585905): BRD4-interacting chromatin-remodeling complex-associated protein isoform X1 [K25612]
bicral (113577653): BRD4-interacting chromatin-remodeling complex-associated protein-like isoform X1 [K25613]
cecr2 (113589248): cat eye syndrome critical region protein 2 [K25830]
baz2bb (113577525): bromodomain adjacent to zinc finger domain protein 2B-like isoform X1 [K26167]
113581615: cyclin-dependent kinase 2-associated protein 1-like [K26454]
cdk2ap1 (113584123): cyclin-dependent kinase 2-associated protein 1-like [K26454]
cdk2ap2 (113570459): cyclin-dependent kinase 2-associated protein 2-like isoform X1 [K26455]
